Organism: Angiostrongylus costaricensis. Proteins placed by automatic annotation (unreviewed entries).

Sub-pathway: succinyl-CoA from propanoyl-CoA
Step 1 of 3: propionyl-CoA carboxylase (EC 6.4.1.3). Genes: ACOC_LOCUS4032 (A0A0R3PI54)
  propanoyl-CoA + hydrogencarbonate + ATP = (S)-methylmalonyl-CoA + ADP + phosphate + H(+) [RHEA:23720]

Pathway: propanoyl-CoA degradation (metabolic intermediate metabolism) in Angiostrongylus costaricensis.
